Organism: Algicella marina. Proteins placed by automatic annotation (unreviewed entries).

Sub-pathway: UDP from UMP (UMPK route)
Step 1 of 1: UMP kinase (EC 2.7.4.22). Genes: pyrH (GO499_05645, A0A6P1SZ11)
  UMP + ATP = UDP + ADP [RHEA:24400]

Sub-pathway: CTP from UDP
Step 2 of 2: CTP synthase (glutamine hydrolyzing) (EC 6.3.4.2). Genes: pyrG (GO499_07635, A0A6P1T0V8)
  UTP + L-glutamine + ATP + H2O = CTP + L-glutamate + ADP + phosphate + 2 H(+) [RHEA:26426]
  UTP + NH4(+) + ATP = CTP + ADP + phosphate + 2 H(+) [RHEA:16597]
  L-glutamine + H2O = L-glutamate + NH4(+) [RHEA:15889]

Pathway: CTP biosynthesis via de novo pathway (pyrimidine metabolism) in Algicella marina.
